# K4BNZ9
Organism: Solanum lycopersicum

Ligands in cell-cell communication lists:
- K4B9S4: listed by PlantPhoneDB; from orthologs
- K4BXU9: listed by PlantPhoneDB; from orthologs
- K4C0T4: listed by PlantPhoneDB; from orthologs
- K4C0T5: listed by PlantPhoneDB; from orthologs
- K4C0T6: listed by PlantPhoneDB; from orthologs
- K4C6Y9: listed by PlantPhoneDB; from orthologs
- K4CEY0: listed by PlantPhoneDB; from orthologs
- K4CF27: listed by PlantPhoneDB; from orthologs
- K4CFF0: listed by PlantPhoneDB; from orthologs
- K4CFF2: listed by PlantPhoneDB; from orthologs
- K4CFF3: listed by PlantPhoneDB; from orthologs
- K4CFF4: listed by PlantPhoneDB; from orthologs
- K4DA58: listed by PlantPhoneDB; from orthologs
- Solyc12g044880.2: listed by PlantPhoneDB; from orthologs
- TBG6: listed by PlantPhoneDB; from orthologs
- teg1A: listed by PlantPhoneDB; from orthologs